A KEGG organism pathway
Organism: Tinamus guttatus (white-throated tinamou) (Eukaryotes > Animals > Birds > Palaeognathae)
Derived from the reference map by orthology, which does not show that the pathway is active here.
Only part of this genome's gene assignments is listed here.

## Interactions and regulation (reference wiring, genes placed by orthology)
* 104577452 [CD80] activates CD28 by binding.
* 104565009 [MHC2] group (104565009 [MHC2], 104565461 [MHC2], 104565462 [MHC2], 104565464 [MHC2], 104567570 [MHC2], 104579896 [MHC2]) activates 104580244 [TRAV] by binding.
* TNFSF13B activates TNFRSF17 and TNFRSF13C by binding.
* CD40LG activates CD40 by binding.
* ICOSLG activates ICOS by binding.

## Genes
* CD40 (104575468): tumor necrosis factor receptor superfamily member 5-like [K03160]
* CD40LG (104579004): LOW QUALITY PROTEIN: CD40 ligand [K03161]
* CCR9 (104580121): C-C chemokine receptor type 9 [K04184]
* CXCR4 (104573182): C-X-C chemokine receptor type 4 [K04189]
* MAP3K14 (104578577): mitogen-activated protein kinase kinase kinase 14 [K04466; EC 2.7.11.25]
* TNFRSF13C (104577063): tumor necrosis factor receptor superfamily member 13C [K05151]
* TNFRSF17 (104567999): tumor necrosis factor receptor superfamily member 17 [K05153]
* 104577452: LOW QUALITY PROTEIN: uncharacterized protein LOC104577452 [K05412]
* IL15 (104572523): interleukin 15 [K05433]
* IL10 (104573139): interleukin 10 [K05443]
* TNFSF13B (104574817): tumor necrosis factor ligand superfamily member 13B [K05476]
* CD28 (104573223): T-cell-specific surface glycoprotein CD28 [K06470]
* ITGA4 (104568801): integrin alpha-4 [K06483]
* ICOSLG (104571635): ICOS ligand [K06710]
* ICOS (104573215): inducible T-cell costimulator [K06713]
* 104565009: class II histocompatibility antigen, B-L beta chain-like [K06752]
* 104565461: HLA class II histocompatibility antigen, DR alpha chain-like [K06752]
* 104565462: mamu class II histocompatibility antigen, DR alpha chain-like [K06752]
* 104565464: HLA class II histocompatibility antigen, DR alpha chain-like [K06752]
* 104567570: HLA class II histocompatibility antigen, DR alpha chain-like [K06752]
* 104579896: HLA class II histocompatibility antigen, DM beta chain-like [K06752]
* 104580244: T cell receptor alpha chain V region [K10784]
* AICDA (104580214): single-stranded DNA cytosine deaminase [K10989; EC 3.5.4.38]
* PIGR (104573141): polymeric immunoglobulin receptor-like [K13073]

Name of this pathway: Intestinal immune network for IgA production - Tinamus guttatus (white-throated tinamou)
KEGG pathway tgt04672
Class: Organismal Systems > Immune system
